EMBL GEMs Desulfatirhabdium butyrativorans DSM 18734: Folate Metabolism
Organism: Desulfatirhabdium butyrativorans DSM 18734
12 reactions and 12 genes.
The model file names no subsystems; reactions are grouped by the subsystem or pathway that their identifiers have in BiGG, VMH, KEGG or MetaCyc, so a group may be only a fragment of its pathway.

1. Alkaline phosphatase  Dihydroneopterin, EC 3.1.3.1
   2-Amino-4-hydroxy-6-(erythro-1,2,3-trihydroxypropyl)dihydropteridine triphosphate + 3 H2O → Dihydroneopterin + 2 H+ + 3 Phosphate  (cytosol)
   Genes: WP_051328350.1 or WP_084503484.1

2. Formate-tetrahydrofolate ligase, EC 6.3.4.3
   ATP + Formate + 5,6,7,8-Tetrahydrofolate → 10-Formyltetrahydrofolate + ADP + Phosphate  (cytosol)
   Genes: WP_028323375.1

3. Methenyltetrahydrofolate cyclohydrolase, EC 3.5.4.9
   H2O + 5,10-Methenyltetrahydrofolate ⇌ 10-Formyltetrahydrofolate + H+  (cytosol)
   Genes: WP_028323375.1 or WP_028323812.1 or WP_028323813.1

4. Glycolaldehyde dehydrogenase, EC 1.2.1.21
   Glycolaldehyde + H2O + NAD+ → Glycolate + 2 H+ + NADH  (cytosol)

5. Glycine Cleavage System, EC 2.1.2.10
   Glycine + NAD+ + 5,6,7,8-Tetrahydrofolate → CO2 + 5,10-Methylenetetrahydrofolate + NADH + Ammonium  (cytosol)
   Genes: WP_028325720.1

6. Methylenetetrahydrofolate dehydrogenase (NADP), EC 1.5.1.5
   5,10-Methylenetetrahydrofolate + NADP+ ⇌ 5,10-Methenyltetrahydrofolate + NADPH  (cytosol)
   Genes: WP_028323375.1 or WP_028323813.1

7. Tetrahydrofolate aminomethyltransferase, EC 2.1.2.10
   H2O + 5,10-Methenyltetrahydrofolate → 5-Formyltetrahydrofolate + H+  (cytosol)

8. Aminomethyltransferase, EC 2.1.2.10
   5-Formyltetrahydrofolate + H+ → H2O + 5,10-Methenyltetrahydrofolate  (cytosol)
   Genes: WP_035257327.1

9. 5 formethyltetrahydrofolate cyclo ligase, EC 6.3.3.2
   5-Formyltetrahydrofolate + ATP → ADP + 5,10-Methenyltetrahydrofolate + Phosphate  (cytosol)
   Genes: WP_028325786.1

10. 5 10 methylenetetrahydrofolatereductase  NADPH, EC 1.5.1.20
   2 H+ + 5,10-Methylenetetrahydrofolate + NADPH → 5-Methyltetrahydrofolate + NADP+  (cytosol)
   Genes: WP_028325995.1 or WP_028326200.1 or WP_051327871.1

11. 2-amino-4-hydroxy-6-hydroxymethyldihydropteridine diphosphokinase
   ATP + 2 Amino 4 hydroxy 6 hydroxymethyl 7 8 dihydropteridine → AMP + H+ + 2 Amino 4 hydroxy 6 hydroxymethyl 7 8 dihydropteridine diphosphate  (cytosol)
   Genes: WP_051327889.1

12. Dihydropteroate synthase, EC 2.5.1.15
   4-Aminobenzoate + 2 Amino 4 hydroxy 6 hydroxymethyl 7 8 dihydropteridine diphosphate → Dihydropteroate + Diphosphate  (cytosol)

Genes: WP_051328350.1, WP_084503484.1, WP_035257327.1, WP_028325786.1, WP_028323375.1, WP_028325720.1, WP_051327889.1, WP_028323812.1, WP_028323813.1, WP_028325995.1, WP_028326200.1, WP_051327871.1